Proline biosynthesis in Ferrovibrio terrae K5

Genome GCF_007197755.1 (Alphaproteobacteria); 4 of 4 orthologous groups present.

- ProB, Glutamate 5-kinase (COG0263; EC 2.7.2.11): FNB15_RS05695 (WP_144067782.1, 371 aa)
  L-glutamate + ATP = L-glutamyl 5-phosphate + ADP
- ProA, Gamma-glutamyl phosphate reductase (COG0014; EC 1.2.1.41): FNB15_RS05700 (WP_185973728.1, 425 aa)
  L-glutamate 5-semialdehyde + phosphate + NADP(+) = L-glutamyl 5-phosphate + NADPH + H(+)
- ProC, Pyrroline-5-carboxylate reductase (COG0345; EC 1.5.1.2): FNB15_RS12935 (WP_144069100.1, 267 aa)
  (1) L-proline + NAD(+) = (S)-1-pyrroline-5-carboxylate + NADH + 2 H(+). (2) L-proline + NADP(+) = (S)-1-pyrroline-5-carboxylate + NADPH + 2 H(+)
- OCDMu, Ornithine cyclodeaminase (COG2423; EC 4.3.1.12): FNB15_RS08030 (WP_144068201.1, 314 aa)
  L-ornithine = L-proline + NH4(+)
